Hydrogen sulfide biosynthesis in Exophiala xenobiotica

Class: Sulfur metabolism. Proteins placed by automatic annotation (unreviewed entries).

Sub-pathway: sulfite from sulfate
Step 1 of 3: sulfate adenylyltransferase (EC 2.7.7.4); adenylyl-sulfate kinase (EC 2.7.1.25). Genes: MET3 (PV05_08099, A0A0D2ECR6)
  sulfate + ATP + H(+) = adenosine 5'-phosphosulfate + diphosphate [RHEA:18133]
  adenosine 5'-phosphosulfate + ATP = 3'-phosphoadenylyl sulfate + ADP + H(+) [RHEA:24152]
Step 2 of 3: adenylyl-sulfate kinase (EC 2.7.1.25). Genes: PV05_07827 (A0A0D2EBU7)
  adenosine 5'-phosphosulfate + ATP = 3'-phosphoadenylyl sulfate + ADP + H(+) [RHEA:24152]
